AGORA2 Escherichia sp 3 2 53FAA: Pentose and glucuronate interconversions
Organism: Escherichia sp 3 2 53FAA
17 reactions and 22 genes.

1. arabinose-5-phosphate isomerase, EC 5.3.1.13
   D-ribulose 5-phosphate(2-) <-> D-Arabinose 5-phosphate  (cytosol)
   Genes: 469598.5.peg.1020 or 469598.5.peg.1685

2. altronate hydrolase, EC 4.2.1.7
   D-Altronate -> 2-Dehydro-3-deoxy-D-gluconate + H2O  (cytosol)
   Genes: 469598.5.peg.1116

3. 2-dehydro-3-deoxygluconokinase, EC 2.7.1.178, 2.7.1.45
   2-Dehydro-3-deoxy-D-gluconate + ATP -> 2-Dehydro-3-deoxy-D-gluconate 6-phosphate + ADP + H+  (cytosol)
   Genes: 469598.5.peg.4332

4. L-arabinose isomerase, EC 5.3.1.4
   L-arabinose <-> L-Ribulose  (cytosol)
   Genes: 469598.5.peg.3847

5. glucuronate isomerase (D-glucuronate), EC 5.3.1.12
   D-glucuronate <-> D-Fructuronate  (cytosol)
   Genes: 469598.5.peg.1115

6. Mannonate oxidoreductase, EC 1.1.1.57
   D-Mannonate + NAD+ <-> D-Fructuronate + H+ + NADH  (cytosol)
   Genes: 469598.5.peg.1204 or 469598.5.peg.1837 or 469598.5.peg.2763 or 469598.5.peg.3659

7. glucuronate isomerase (D-galacturonate), EC 5.3.1.12
   D-Galacturonate <-> D-Tagaturonate  (cytosol)
   Genes: 469598.5.peg.1115

8. tagaturonate reductase, EC 1.1.1.58
   D-Altronate + NAD+ <-> H+ + NADH + D-Tagaturonate  (cytosol)
   Genes: 469598.5.peg.1810

9. 3-keto-L-gulonate 6-phosphate decarboxylase, EC 4.1.1.85
   3-keto-L-gulonate-6-phosphate + H+ -> CO2 + L-Xylulose 5-phosphate  (cytosol)
   Genes: 469598.5.peg.3468

10. L-ribulose-5-phosphate 3-epimerase, EC 5.1.3.22, 5.-.-.-
   L-Ribulose 5-phosphate <-> L-Xylulose 5-phosphate  (cytosol)
   Genes: 469598.5.3469_37.peg or 469598.5.4159_38.peg

11. D-mannonate hydrolyase, EC 4.2.1.8
   D-Mannonate -> 2-Dehydro-3-deoxy-D-gluconate + H2O  (cytosol)
   Genes: 469598.5.peg.3658

12. L-ribulose-phosphate 4-epimerase, EC 5.1.3.4
   L-Ribulose 5-phosphate <-> D-xylulose 5-phosphate(2-)  (cytosol)
   Genes: 469598.5.peg.3846 or 469598.5.peg.4391

13. Rhamnulokinase, EC 2.7.1.5
   ATP + L-xylulose <-> ADP + H+ + L-Xylulose 1-phosphate  (cytosol)
   Genes: 469598.5.peg.4644

14. UDPglucoseNAD+ oxidoreductase, EC 1.1.1.22
   H2O + 2 NAD+ + UDPglucose <-> 3 H+ + 2 NADH + UDP-D-glucuronate  (cytosol)
   Genes: 469598.5.peg.2609 or 469598.5.peg.4742

15. xylose isomerase, EC 5.3.1.5
   aldehydo-D-xylose <-> D-xylulose  (cytosol)
   Genes: 469598.5.peg.4371

16. 3-Dehydro-L-gulonate:NAD+ 2-oxidoreductase, EC 1.1.1.130
   3-dehydro-L-gulonate + NADP+ <-> (4R,5S)-4,5,6-trihydroxy-2,3-dioxohexanoate + H+ + NADPH  (cytosol)
   Genes: 469598.5.peg.4382

17. 2,3 dioxo-L-gulonate reductase, EC 1.1.1.-
   (4R,5S)-4,5,6-trihydroxy-2,3-dioxohexanoate + H+ + NADH -> 3-dehydro-L-gulonate + NAD+  (cytosol)
   Genes: 469598.5.peg.4382